# Teichoic acid biosynthesis - Sphaerospermopsis torques-reginae
KEGG pathway stoq00552
Organism: Sphaerospermopsis torques-reginae (Prokaryotes > Bacteria > Cyanobacteriota > Sphaerospermopsis)
Derived from the reference map by orthology, which does not show that the pathway is active here.
Only part of this genome's gene assignments is listed here.
Class: Metabolism > Glycan biosynthesis and metabolism

Teichoic acids (TAs) are a class of cell surface glycopolymers found in the cell wall of Gram-positive bacteria. They are anionic polymers consisting of glycerol phosphate (GroP) or ribitol phosphate (RboP) repeat units linked by phosphodiester bonds. There are two types of teichoic acids: wall teichoic acid (WTA), which is attached to peptidoglycan by a disaccharide linkage unit, and lipoteichoic acid (LTA), which is attached to the plasma membrane by the Glc-DAG anchor. The repat units of both WTA and LTA may further be modified by glycosyl residues and/or D-alanine esters, generating structural variations.

## Reactions
di-trans,poly-cis-Undecaprenyl diphosphate => di-trans,poly-cis-Undecaprenyl phosphate. di-trans,poly-cis-Undecaprenyl diphosphate + H2O <=> di-trans,poly-cis-Undecaprenyl phosphate + Orthophosphate (R05627, EC 3.6.1.27). Catalysed by undecaprenyl-diphosphatase: K2F26_14330.
UDP-N-acetyl-D-glucosamine + di-trans,poly-cis-Undecaprenyl phosphate => N-Acetyl-alpha-D-glucosaminyl-diphospho-ditrans,octacis-undecaprenol. UDP-N-acetyl-D-glucosamine + di-trans,poly-cis-Undecaprenyl phosphate <=> N-Acetyl-alpha-D-glucosaminyl-diphospho-ditrans,octacis-undecaprenol + UMP (R12859, EC 2.7.8.33). Catalysed by UDP-GlcNAc:undecaprenyl-phosphate/decaprenyl-phosphate GlcNAc-1-phosphate transferase: K2F26_22530.
N-Acetyl-alpha-D-glucosaminyl-diphospho-ditrans,octacis-undecaprenol + UDP-N-acetyl-D-mannosamine => N-Acetyl-beta-D-mannosaminyl-(1->4)-N-acetyl-alpha-D-glucosaminyl-diphospho-ditrans,octacis-undecaprenol. UDP-N-acetyl-D-mannosamine + N-Acetyl-alpha-D-glucosaminyl-diphospho-ditrans,octacis-undecaprenol <=> N-Acetyl-beta-D-mannosaminyl-(1->4)-N-acetyl-alpha-D-glucosaminyl-diphospho-ditrans,octacis-undecaprenol + UDP (R06129, EC 2.4.1.187). Catalysed by N-acetylglucosaminyldiphosphoundecaprenol N-acetyl-beta-D-mannosaminyltransferase: K2F26_13805.
